Lipid IV(A) biosynthesis in Aquibium carbonis

Class: Glycolipid biosynthesis. Proteins placed by automatic annotation (unreviewed entries).

Sub-pathway: lipid IV(A) from (3R)-3-hydroxytetradecanoyl-[acyl-carrier-protein] and UDP-N-acetyl-alpha-D-glucosamine
Step 1 of 6: acyl-[acyl-carrier-protein]--UDP-N-acetylglucosamine O-acyltransferase (EC 2.3.1.129). Genes: lpxA (EJC49_12865, A0A429YX66)
  a (3R)-hydroxyacyl-[ACP] + UDP-N-acetyl-alpha-D-glucosamine = a UDP-3-O-[(3R)-3-hydroxyacyl]-N-acetyl-alpha-D-glucosamine + holo-[ACP] [RHEA:67812]
Step 2 of 6: UDP-3-O-acyl-N-acetylglucosamine deacetylase (EC 3.5.1.108). Genes: lpxC (EJC49_24475, A0A3S0AJ28)
  a UDP-3-O-[(3R)-3-hydroxyacyl]-N-acetyl-alpha-D-glucosamine + H2O = a UDP-3-O-[(3R)-3-hydroxyacyl]-alpha-D-glucosamine + acetate [RHEA:67816]
Step 6 of 6: tetraacyldisaccharide 4'-kinase (EC 2.7.1.130). Genes: lpxK (EJC49_07740, A0A429Z047)
  a lipid A disaccharide + ATP = a lipid IVA + ADP + H(+) [RHEA:67840]
